AGORA2 Turicimonas muris YL45: Tryptophan metabolism
Organism: Turicimonas muris YL45
3 reactions and 2 genes.

reaction | equation | compartment | EC | gene rule | PMID
tryptophan synthase (indoleglycerol phosphate) | C-(3-Indolyl)-glycerol 3-phosphate + L-serine => Glyceraldehyde 3-phosphate + H2O + L-tryptophan | cytosol | 4.2.1.20 | ADH67_RS12140 and ADH67_RS12135 | -
(1S,2R)-1-C-(indol-3-yl)glycerol 3-phosphate | C-(3-Indolyl)-glycerol 3-phosphate <=> Glyceraldehyde 3-phosphate + Indole | cytosol | 4.2.1.20 | ADH67_RS12135 and ADH67_RS12140 | -
tryptophan synthase (indole) | Indole + L-serine => H2O + L-tryptophan | cytosol | 4.2.1.122, 4.2.1.20 | ADH67_RS12140 and ADH67_RS12135 | -

Genes: ADH67_RS12140, ADH67_RS12135